Pathway: Exopolysaccharide biosynthesis - Pseudomonas alvandae SWRI17
KEGG pathway palv00543
Organism: Pseudomonas alvandae SWRI17 (Prokaryotes > Bacteria > other Gammaproteobacteria > Pseudomonas)
Derived from the reference map by orthology, which does not show that the pathway is active here.
Class: Metabolism > Glycan biosynthesis and metabolism

Extracellular polysaccharides or exopolysaccharides (EPS) are diverse macromolecules synthesized by microorganisms and secreted into the surrounding environment. Major parts of biofilms for bacterial communities are formed by exopolysaccharides, such as colonic acid, alginate, Psl polysaccharide, poly-N-acetyl-glucosamine and vibrio polysaccharide. Other examples of EPSs include amylovoran and stewartan in plant-pathogenic bacteria, as well as industrially used xanthan.

Genes
alg8 (KSS97_06290): mannuronan synthase [K19290; EC 2.4.1.33]
KSS97_06285: alginate biosynthesis protein Alg44 [K19291; EC 2.4.1.33]
KSS97_06255: MBOAT family protein [K19294]
KSS97_06250: alginate O-acetyltransferase [K19295]
KSS97_06245: alginate O-acetyltransferase AlgF [K19296]
KSS97_06265: alginate O-acetyltransferase [K19293]
pgaC (KSS97_01745): poly-beta-1,6 N-acetyl-D-glucosamine synthase [K11936; EC 2.4.1.-]
pgaD (KSS97_01750): poly-beta-1,6-N-acetyl-D-glucosamine biosynthesis protein PgaD [K11937]
cysE (KSS97_23870): serine O-acetyltransferase [K00640; EC 2.3.1.30]
